Glycolysis in Rossellomorea marisflavi 151-25

Genome GCF_009806575.1 (Bacilli); 12 of 18 orthologous groups present.

- Pgi, Glucose-6-phosphate isomerase (COG0166; EC 5.3.1.9): D5E69_RS17340 (WP_048006978.1, 449 aa)
  alpha-D-glucose 6-phosphate = beta-D-fructose 6-phosphate
- OxdD, Oxalate decarboxylase/archaeal phosphoglucose isomerase (COG2140; EC 5.3.1.9): D5E69_RS03475 (WP_048006878.1, 193 aa)
  alpha-D-glucose 6-phosphate = beta-D-fructose 6-phosphate
- PfkA, 6-phosphofructokinase, ATP- or PPi-dependent (COG0205; EC 2.7.1.11;EC 2.7.1.90): D5E69_RS16300 (WP_048006337.1, 319 aa)
  beta-D-fructose 6-phosphate + ATP = beta-D-fructose 1,6-bisphosphate + ADP + H(+); beta-D-fructose 6-phosphate + diphosphate = beta-D-fructose 1,6-bisphosphate + phosphate + H(+)
- RbsK, 6-phosphofructokinase, ribokinase family (COG0524; EC 2.7.1.11): D5E69_RS01255 (WP_159129105.1, 336 aa), D5E69_RS01315 (WP_048007278.1, 333 aa), D5E69_RS02435 (WP_048012383.1, 296 aa), D5E69_RS03150 (WP_053071998.1, 364 aa), D5E69_RS05955 (WP_159129421.1, 305 aa), D5E69_RS11270 (WP_048003592.1, 318 aa)
  beta-D-fructose 6-phosphate + ATP = beta-D-fructose 1,6-bisphosphate + ADP + H(+)
- Fba, Fructose bisphosphate aldolase, class II (COG0191; EC 4.1.2.13): D5E69_RS21065 (WP_048004831.1, 285 aa)
  beta-D-fructose 1,6-bisphosphate = D-glyceraldehyde 3-phosphate + dihydroxyacetone phosphate
- TpiA, Triosephosphate isomerase (COG0149; EC 5.3.1.1): D5E69_RS18595 (WP_048006747.1, 254 aa)
  D-glyceraldehyde 3-phosphate = dihydroxyacetone phosphate
- GapA, Glyceraldehyde-3-phosphate dehydrogenase (COG0057; EC 1.2.1.12): D5E69_RS16215 (WP_048006321.1, 342 aa), D5E69_RS18605 (WP_048006745.1, 335 aa)
  D-glyceraldehyde 3-phosphate + phosphate + NAD(+) = (2R)-3-phospho-glyceroyl phosphate + NADH + H(+)
- Pgk, 3-phosphoglycerate kinase (COG0126; EC 2.7.2.3): D5E69_RS18600 (WP_048015739.1, 394 aa)
  (2R)-3-phosphoglycerate + ATP = (2R)-3-phospho-glyceroyl phosphate + ADP
- GpmA, Phosphoglycerate mutase, BPG-dependent (COG0588; EC 5.4.2.11): D5E69_RS18450 (WP_048007175.1, 251 aa)
  (2R)-2-phosphoglycerate = (2R)-3-phosphoglycerate
- GpmI, Phosphoglycerate mutase, BPG-independent (COG0696; EC 5.4.2.12): D5E69_RS18590 (WP_048006748.1, 511 aa)
  (2R)-2-phosphoglycerate = (2R)-3-phosphoglycerate
- Eno, Enolase (COG0148; EC 4.2.1.11): D5E69_RS18585 (WP_048006749.1, 430 aa)
  (2R)-2-phosphoglycerate = phosphoenolpyruvate + H2O
- PykF, Pyruvate kinase (COG0469; EC 2.7.1.40): D5E69_RS16295 (WP_048012679.1, 586 aa)
  pyruvate + ATP = phosphoenolpyruvate + ADP + H(+)
Not found in this genome: Glk (COG0837), Hxk (COG5026), Pfk2 (COG4809), Fba1 (COG3588), FbaB (COG1830), ApgM (COG3635)
